Organism: Quercus lobata
Source: MapMan bin assignment (PLAZA 5.0)

Genes assigned to this bin (4):
QL01p023309 QL07p045225 QL10p007555 QL10p046424

MapMan bin: Protein homeostasis > ubiquitin-proteasome system > 26S proteasome > 20S core particle > beta-type components > component beta type-7
Identifier: 19.2.5.1.2.7
Parent bin: Protein homeostasis > ubiquitin-proteasome system > 26S proteasome > 20S core particle > beta-type components
